# Motor proteins - Piliocolobus tephrosceles (Ugandan red Colobus)
KEGG pathway pteh04814
Organism: Piliocolobus tephrosceles (Ugandan red Colobus) (Eukaryotes > Animals > Mammals > Primates)
The steps and any description are KEGG's general ones. This genome's genes are matched to them by orthology.
Class: Cellular Processes > Cell motility

[Genes]
DCTN1 (111523453): dynactin subunit 1 isoform X1 [K04648]
111526135: actin, cytoplasmic 2-like [K05692]
ACTB (111530610): actin, cytoplasmic 1 [K05692]
111533492: actin, cytoplasmic 1 [K05692]
ACTG1 (111542306): actin, cytoplasmic 2 [K05692]
111546247: actin, cytoplasmic 1-like [K05692]
111552124: actin, cytoplasmic 2 [K05692]
113225257: actin, cytoplasmic 2 [K05692]
MYL1 (111547990): myosin light chain 1 [K05738]
TNNC1 (111528798): troponin C, slow skeletal and cardiac muscles [K05865]
111528325: tubulin alpha-3 chain-like [K07374]
111529485: tubulin alpha-1A chain [K07374]
TUBA8 (111530477): tubulin alpha-8 chain isoform X1 [K07374]
LRRC74B (111530655): LOW QUALITY PROTEIN: leucine-rich repeat-containing protein 74B [K07374]
111541532: tubulin alpha-3 chain [K07374]
111542034: tubulin alpha-1A chain [K07374]
111542035: tubulin alpha-1C chain [K07374]
TUBA1B (111542037): tubulin alpha-1B chain [K07374]
TUBA4A (111548887): tubulin alpha-4A chain [K07374]
TUBAL3 (111554861): tubulin alpha chain-like 3 isoform X1 [K07374]
113219534: tubulin alpha-3 chain [K07374]
113219590: tubulin alpha-3 chain [K07374]
113223361: tubulin alpha-3 chain [K07374]
TUBB4A (111522660): tubulin beta-4A chain [K07375]
TUBB (111527851): tubulin beta chain [K07375]
111530753: tubulin beta-8 chain-like isoform X1 [K07375]
111532042: tubulin beta-4B chain [K07375]
111533296: tubulin beta-8 chain [K07375]
111536045: tubulin beta-4A chain-like [K07375]
111548566: tubulin beta-2B chain [K07375]
TUBB6 (111553553): tubulin beta-6 chain isoform X1 [K07375]
TUBB3 (111553873): tubulin beta-3 chain isoform X1 [K07375]
TUBB1 (111555679): tubulin beta-1 chain [K07375]
113225258: tubulin beta-2A chain [K07375]
MYO3B (111522155): myosin-IIIb isoform X1 [K08834; EC 2.7.11.1]
MYO3A (111528169): myosin-IIIa [K08834; EC 2.7.11.1]
MYH14 (111520130): myosin-14 [K10352]
MYH11 (111524545): myosin-11 isoform X1 [K10352]
MYH10 (111527059): myosin-10 isoform X1 [K10352]
MYH9 (111549057): myosin-9 [K10352]
ACTA1 (111526211): actin, alpha skeletal muscle [K10354]
MYO1D (111520262): unconventional myosin-Id isoform X1 [K10356]
MYO1F (111530302): unconventional myosin-If [K10356]
MYO1C (111530639): unconventional myosin-Ic isoform X1 [K10356]
MYO1H (111538820): unconventional myosin-Ih [K10356]
MYO1A (111541824): unconventional myosin-Ia isoform X1 [K10356]
MYO1B (111546408): unconventional myosin-Ib isoform X1 [K10356]
MYO1G (111552240): unconventional myosin-Ig [K10356]
MYO1E (111553704): unconventional myosin-Ie [K10356]
MYO5B (111539666): unconventional myosin-Vb [K10357]
MYO5A (111552731): unconventional myosin-Va isoform X1 [K10357]
MYO5C (111552765): unconventional myosin-Vc [K10357]
MYO6 (111547465): unconventional myosin-VI isoform X1 [K10358]
MYO7A (111540964): unconventional myosin-VIIa isoform X1 [K10359]
MYO9A (111548314): myosin IX [K10360]
MYO9B (111554280): myosin IX [K10360]
MYO15A (111526153): unconventional myosin-XV isoform X1 [K10361]
MYO15B (111542553): myosin XVB [K10361]
MYO18A (111520832): myosin XVIII [K10362]
MYO18B (111525382): myosin XVIII [K10362]
CAPZA3 (111552139): F-actin-capping protein subunit alpha-3 [K10364]
CAPZA2 (111553392): F-actin-capping protein subunit alpha-2 [K10364]
CAPZA1 (111556054): F-actin-capping protein subunit alpha-1 [K10364]
CAPZB (111547749): F-actin-capping protein subunit beta isoform X1 [K10365]
TNNI1 (111522754): troponin I, slow skeletal muscle [K10371]
TPM1 (111521753): tropomyosin alpha-1 chain isoform X1 [K10373]
TPM2 (111536762): tropomyosin 2 [K10374]
TPM4 (111554269): tropomyosin 4 [K10375]
111537357: tubulin gamma-2 chain isoform X2 [K10389]
TUBD1 (111537658): tubulin delta chain [K10390]
TUBE1 (111547320): tubulin epsilon chain isoform X1 [K10391]
KIF1C (111521339): kinesin family member 1 [K10392]
KIF1A (111528390): kinesin family member 1 [K10392]
KIF1B (111544656): kinesin family member 1 [K10392]
KIF24 (111536797): kinesin-like protein KIF24 [K10393]
KIF2B (111537300): kinesin-like protein KIF2B [K10393]
KIF2A (111541593): kinesin-like protein KIF2A isoform X1 [K10393]
KIF2C (111548747): kinesin-like protein KIF2C isoform X1 [K10393]
KIF3A (111529484): kinesin-like protein KIF3A isoform X1 [K10394]
KIF4A (111536116): kinesin family member 4 [K10395]
KIF4B (111552676): kinesin family member 4 [K10395]
KIF5A (111541800): kinesin heavy chain [K10396; EC 5.6.1.3]
KIF5C (111546128): kinesin heavy chain [K10396; EC 5.6.1.3]
KIF5B (111546687): kinesin-1 heavy chain [K10396; EC 5.6.1.3]
KIF9 (111555467): kinesin family member 6/9 [K10397]
KIF11 (111552172): kinesin-like protein KIF11 [K10398]
KIF12 (111550379): kinesin family member 12 [K10399]
KIF15 (111555454): kinesin family member 15 [K10400]
KIF18A (111554681): kinesin family member 18A [K10401]
KIF20A (111528745): kinesin-like protein KIF20A [K10402]
KIF20B (111552200): kinesin-like protein KIF20B isoform X1 [K10402]
KIF22 (111525692): kinesin family member 22 [K10403]
KIF26A (111538335): kinesin family member 26 [K10404]
KIF26B (111545312): kinesin family member 26 [K10404]
KIFC1 (111542922): kinesin-like protein KIFC1 isoform X1 [K10405; EC 5.6.1.4]
KIFC2 (111523573): kinesin family member C2/C3 [K10406]
KIFC3 (111541292): kinesin family member C2/C3 [K10406]
KLC3 (111520077): kinesin light chain 3 isoform X1 [K10407]
KLC2 (111522459): kinesin light chain 2 [K10407]
KLC1 (111538326): kinesin light chain 1 isoform X1 [K10407]
KLC4 (111543063): kinesin light chain 4 [K10407]
DNAH9 (111523467): dynein heavy chain 9, axonemal [K10408]
DNAH2 (111527065): dynein heavy chain 2, axonemal [K10408]
DNAH1 (111528783): dynein heavy chain 1, axonemal [K10408]
DNAH14 (111537031): dynein heavy chain 14, axonemal [K10408]
DNAH17 (111542546): dynein heavy chain 17, axonemal [K10408]
DNAH8 (111543155): dynein heavy chain 8, axonemal isoform X1 [K10408]
DNAH11 (111545080): dynein heavy chain 11, axonemal [K10408]
DNAH7 (111546466): dynein heavy chain 7, axonemal [K10408]
DNAH5 (111546765): dynein heavy chain 5, axonemal isoform X1 [K10408]
DNAH10 (111550609): dynein heavy chain 10, axonemal isoform X2 [K10408]
DNAH3 (111551166): dynein heavy chain 3, axonemal [K10408]
DNAH12 (116418713): dynein heavy chain 12, axonemal isoform X1 [K10408]
DNAI1 (111536841): dynein intermediate chain 1, axonemal [K10409]
DNALI1 (111529573): axonemal dynein light intermediate polypeptide 1 [K10410]
DNAL1 (111520574): dynein light chain 1, axonemal isoform X1 [K10411]
DNAL4 (111549004): dynein light chain 4, axonemal [K10412]
DYNC1H1 (111538161): cytoplasmic dynein 1 heavy chain 1 [K10413]
DYNC2H1 (111539980): cytoplasmic dynein 2 heavy chain 1 isoform X1 [K10414]
DYNC1I2 (111522126): cytoplasmic dynein 1 intermediate chain 2 isoform X1 [K10415]
DYNC1I1 (111552390): cytoplasmic dynein 1 intermediate chain 1 isoform X1 [K10415]
DYNC1LI1 (111526516): cytoplasmic dynein 1 light intermediate chain 1 [K10416]
DYNC1LI2 (111541321): cytoplasmic dynein 1 light intermediate chain 2 isoform X1 [K10416]
DYNC2LI1 (111528867): cytoplasmic dynein 2 light intermediate chain 1 isoform X1 [K10417]
DYNLL2 (111537625): dynein light chain 2, cytoplasmic [K10418]
DYNLL1 (111537686): dynein light chain 1, cytoplasmic [K10418]
111541119: dynein light chain 1, cytoplasmic-like [K10418]
DYNLRB1 (111548163): dynein light chain roadblock-type 1 isoform X1 [K10419]
DYNLRB2 (111552540): dynein light chain roadblock-type 2 isoform X1 [K10419]
DYNLT3 (111536320): dynein light chain Tctex-type 3 [K10420]
DYNLT1 (111538583): dynein light chain Tctex-type 1 isoform X1 [K10420]
111539148: dynein light chain Tctex-type 1-like [K10420]
DCTN2 (111541809): dynactin subunit 2 isoform X1 [K10424]
DCTN3 (111536789): dynactin subunit 3 isoform X1 [K10425]
DCTN4 (111552697): dynactin subunit 4 isoform X1 [K10426]
DCTN5 (111524211): dynactin subunit 5 [K10427]
DCTN6 (111544159): dynactin subunit 6 [K10428]
DNAI2 (111542580): dynein intermediate chain 2, axonemal [K11143]
CENPE (111547982): centromere-associated protein E isoform X1 [K11498]
TNNC2 (111530023): troponin C, skeletal muscle [K12042]
TNNI2 (111520633): troponin I, fast skeletal muscle [K12043]
TNNI3 (111521182): troponin I, cardiac muscle [K12044]
TNNT2 (111522774): troponin T, cardiac muscle [K12045]
TNNT3 (111520630): troponin T, fast skeletal muscle [K12046]
ACTA2 (111551314): actin, aortic smooth muscle [K12313]
ACTC1 (111554612): actin, alpha cardiac muscle 1 isoform X1 [K12314]
ACTG2 (111523405): actin, gamma-enteric smooth muscle isoform X1 [K12315]
MYO10 (111546785): myosin X [K12559]
MYL3 (111555506): myosin light chain 3 [K12749]
MYL4 (111526565): myosin light chain 4 [K12750]
111541856: myosin light chain 6B [K12751]
MYL6 (111541857): myosin light polypeptide 6 [K12751]
111542581: myosin light polypeptide 6-like [K12751]
111548305: myosin light polypeptide 6-like [K12751]
111551839: myosin light polypeptide 6-like [K12751]
MYL5 (111539037): myosin light chain 5 isoform X1 [K12753]
MYL7 (111552271): myosin regulatory light chain 2, atrial isoform isoform X1 [K12754]
MYL9 (111548199): myosin regulatory light polypeptide 9 [K12755]
MYL10 (111527906): LOW QUALITY PROTEIN: myosin regulatory light chain 10 [K12756]
MYL2 (111536834): myosin regulatory light chain 2, ventricular/cardiac muscle isoform isoform X1 [K12756]
111547935: myosin regulatory light chain 10 [K12756]
MYL12B (111553582): myosin regulatory light chain 12B [K12757]
MYL12A (111553583): myosin regulatory light chain 12A [K12757]
MYL11 (111525699): myosin regulatory light chain 2, skeletal muscle isoform [K12758]
111529162: stAR-related lipid transfer protein 9 isoform X1 [K16491]
113219526: stAR-related lipid transfer protein 9 isoform X1 [K16491]
HOOK3 (111544168): protein Hook homolog 3 isoform X1 [K16536]
ACTR1A (111538847): alpha-centractin [K16575]
ACTR1B (111542214): beta-centractin isoform X1 [K16575]
ACTR10 (111554850): actin-related protein 10 [K16576]
BICDL1 (111537610): BICD family-like cargo adapter 1 isoform X1 [K16756]
BICDL2 (111551745): BICD family-like cargo adapter 2 isoform X1 [K16756]
KIF23 (111548324): kinesin-like protein KIF23 isoform X1 [K17387]
MYO16 (111546311): myosin XVI [K17481]
111554769: myosin heavy chain 6/7 [K17751]
KIF13A (111541125): kinesin family member 13 [K17914]
KIF13B (111545754): kinesin family member 13 [K17914]
KIF14 (111550995): kinesin family member 14 [K17915]
KIF16B (111546425): kinesin family member 16B [K17916]
KIF25 (111550265): kinesin family member 25 [K18627]
KIF7 (111522876): kinesin family member 7 [K18806]
KIF3B (111548138): kinesin-like protein KIF3B [K20196]
KIF3C (111554446): kinesin family member 3C [K20197]
KIF17 (111547731): kinesin-like protein KIF17 isoform X1 [K20198]
MYO7B (111551593): myosin VIIb [K21868]
KIF21A (111520232): kinesin family member 21 [K24185]
KIF21B (111550994): kinesin family member 21 [K24185]
KIF27 (111531047): kinesin family member 27 [K24186]
DNAI3 (111539494): WD repeat-containing protein 63 [K24722]
DNAI4 (111541213): LOW QUALITY PROTEIN: WD repeat-containing protein 78 [K24723]
DYNLT2 (111530908): tctex1 domain-containing protein 3 [K25419]
DYNLT4 (111548814): tctex1 domain-containing protein 4 [K25420]
DYNLT5 (111539741): tctex1 domain-containing protein 1 [K25421]
MYO19 (111537675): myosin XIX [K25838]
KIF18B (111525797): kinesin-like protein KIF18B isoform X1 [K26156]
KIF19 (111542557): kinesin family member 19 [K26157]
